# Phospholipase D signaling pathway - Callithrix jacchus (white-tufted-ear marmoset)
KEGG pathway cjc04072
Organism: Callithrix jacchus (white-tufted-ear marmoset) (Eukaryotes > Animals > Mammals > Primates)
Genes are placed on KEGG's reference pathway by orthology. The organism may not use every step.
Class: Environmental Information Processing > Signal transduction

Interactions and regulation (reference wiring, genes placed by orthology):
* Key: -> activation, -| inhibition, => induced expression, =| repressed expression, --- binding, -+- dissociation, ..> indirect effect, -/- lost interaction, ... state change.
* EGF -> EGFR group (EGFR, PDGFRA, PDGFRB, KIT, INSR)
* EGFR group -> GRB2; SHC1 group (SHC1, SHC2, SHC3, SHC4); GAB1/GAB2; PTPN11; PIK3CB group (PIK3CB, PIK3CD, PIK3CA, PIK3R1, PIK3R2, PIK3R3)
* SHC1 group -> SOS2/SOS1
* SOS2/SOS1 -> HRAS group (HRAS, KRAS, NRAS, MRAS, RRAS, RRAS2, 108591807 [NRAS], 100386626 [RRAS2], 100400537 [RRAS2], 128931276 [RRAS2])
* HRAS group -> RALGDS
* RALGDS -> RALA/RALB
* RALA/RALB -> PLD2/PLD1
* PLD2/PLD1 -> Phosphatidate
* Phosphatidate -> MTOR; SPHK2/SPHK1; RAF1; PIP5K1C/PIP5K1A/PIP5K1B
* RAF1 -> MAP2K1/MAP2K2 (phosphorylation)
* MAP2K1/MAP2K2 -> MAPK1/MAPK3 (phosphorylation)
* SPHK2/SPHK1 -> Sphingosine 1-phosphate
* PIP5K1C/PIP5K1A/PIP5K1B -> 1-Phosphatidyl-D-myo-inositol 4,5-bisphosphate
* 1-Phosphatidyl-D-myo-inositol 4,5-bisphosphate -> PLD2/PLD1
* GRB2 -> SOS2/SOS1
* PTPN11 -> SOS2/SOS1
* GAB1/GAB2 -> SOS2/SOS1
* PIK3CB group -> Phosphatidylinositol-3,4,5-trisphosphate
* Phosphatidylinositol-3,4,5-trisphosphate -> AKT2/AKT3/AKT1; ARF1 group (ARF1, ARF6, 100401028 [ARF1_2], 100407730 [ARF1_2], 100894884 [ARF1_2]); RHOA/100404129 [RHOA]
* AKT2/AKT3/AKT1 -| TSC1/TSC2 (phosphorylation)
* TSC1/TSC2 -| RHEB
* RHEB -> MTOR
* RHOA/100404129 [RHOA] -> PLD2/PLD1
* ARF1 group -> PLD2/PLD1
* PDGFA group (PDGFA, PDGFB, PDGFC, PDGFD) -> EGFR group
* KITLG/103790554 [KITLG] -> EGFR group
* INS -> EGFR group
* PLCG1/PLCG2 -> D-myo-Inositol 1,4,5-trisphosphate; Diacylglycerol
* Diacylglycerol -> PRKCA
* PRKCA -> PLD2/PLD1
* F2 -> AGTR1 group (AGTR1, F2R, GRM1, GRM2, GRM3, GRM4, GRM5, GRM6, GRM7, GRM8, AVPR1A, AVPR1B, AVPR2, LPAR1, LPAR2, LPAR3, LPAR4, LPAR5, LPAR6, PTGFR, CXCR1, CXCR2)
* AGTR1 group -> PLCB2 group (PLCB2, PLCB3, PLCB1, PLCB4) (indirect effect)
* AGTR1 group -> GNA12; GNA13; GNAS/103787209 [GNAS]
* GNA12 -> PTK2B
* PTK2B -> RHOA/100404129 [RHOA]
* PLCB2 group -> Diacylglycerol
* GNAS/103787209 [GNAS] -> ADCY1 group (ADCY1, ADCY2, ADCY3, ADCY4, ADCY5, ADCY6, ADCY7, ADCY8, ADCY9)
* ADCY1 group -> 3',5'-Cyclic AMP
* 3',5'-Cyclic AMP -> RAPGEF3/RAPGEF4
* RAPGEF3/RAPGEF4 -> RRAS group (RRAS, RRAS2, 100386626 [RRAS2], 100400537 [RRAS2], 128931276 [RRAS2])
* RRAS group -> PLD2/PLD1
* GNA13 -> PIK3CG/PIK3R5/PIK3R6
* PIK3CG/PIK3R5/PIK3R6 -> Phosphatidylinositol-3,4,5-trisphosphate
* Phosphatidylinositol-3,4,5-trisphosphate -> CYTH2 group (CYTH2, CYTH4, CYTH3, CYTH1)
* CYTH2 group -> 100401028 [ARF1_2] group (ARF1, 100401028 [ARF1_2], 100407730 [ARF1_2], 100894884 [ARF1_2])
* 100401028 [ARF1_2] group -> PLD2/PLD1
* AGT -> AGTR1 group
* LOC103793556 -> FCER1A/MS4A2/FCER1G
* FCER1A/MS4A2/FCER1G -> FYN; SYK
* FYN -> GAB2 (phosphorylation)
* GAB2 -> PIK3CB group
* SYK -> GAB2 (phosphorylation)
* AVP -> AGTR1 group
* Prostaglandin F2alpha -> AGTR1 group
* 1-Acyl-sn-glycerol 3-phosphate -> AGTR1 group
* L-Glutamate -> AGTR1 group
* CXCL8 -> AGTR1 group

Genes:
* PIP5K1C (100397115): phosphatidylinositol 4-phosphate 5-kinase type-1 gamma isoform X1 [K00889; EC 2.7.1.68]
* PIP5K1A (100398080): phosphatidylinositol 4-phosphate 5-kinase type-1 alpha isoform X6 [K00889; EC 2.7.1.68]
* PIP5K1B (100398292): phosphatidylinositol 4-phosphate 5-kinase type-1 beta isoform X1 [K00889; EC 2.7.1.68]
* DGKH (100386535): diacylglycerol kinase eta isoform X1 [K00901; EC 2.7.1.107]
* DGKK (100390728): diacylglycerol kinase kappa [K00901; EC 2.7.1.107]
* DGKG (100390807): diacylglycerol kinase gamma isoform X4 [K00901; EC 2.7.1.107]
* DGKB (100394266): diacylglycerol kinase beta [K00901; EC 2.7.1.107]
* DGKE (100395461): diacylglycerol kinase epsilon isoform X1 [K00901; EC 2.7.1.107]
* DGKD (100400766): diacylglycerol kinase delta isoform X1 [K00901; EC 2.7.1.107]
* DGKA (100405635): diacylglycerol kinase alpha isoform X1 [K00901; EC 2.7.1.107]
* DGKI (100409038): diacylglycerol kinase iota isoform X10 [K00901; EC 2.7.1.107]
* DGKQ (100415079): diacylglycerol kinase theta [K00901; EC 2.7.1.107]
* DGKZ (100415148): diacylglycerol kinase zeta isoform X1 [K00901; EC 2.7.1.107]
* PIK3CB (100391655): phosphatidylinositol 4,5-bisphosphate 3-kinase catalytic subunit beta isoform isoform X2 [K00922; EC 2.7.1.153]
* PIK3CD (100398849): phosphatidylinositol 4,5-bisphosphate 3-kinase catalytic subunit delta isoform isoform X1 [K00922; EC 2.7.1.153]
* PIK3CA (100403494): phosphatidylinositol 4,5-bisphosphate 3-kinase catalytic subunit alpha isoform [K00922; EC 2.7.1.153]
* PLPP3 (100395846): phospholipid phosphatase 3 [K01080; EC 3.1.3.4, 3.1.3.113, 3.1.3.114, 3.1.3.115]
* PLPP1 (100401080): phospholipid phosphatase 1 isoform X4 [K01080; EC 3.1.3.4, 3.1.3.113, 3.1.3.114, 3.1.3.115]
* PLPP2 (100410546): phospholipid phosphatase 2 isoform X1 [K01080; EC 3.1.3.4, 3.1.3.113, 3.1.3.114, 3.1.3.115]
* LOC100410701 (100410701): phospholipid phosphatase 2-like isoform X1 [K01080; EC 3.1.3.4, 3.1.3.113, 3.1.3.114, 3.1.3.115]
* PLD2 (100391217): phospholipase D2 isoform X1 [K01115; EC 3.1.4.4]
* PLD1 (100397093): phospholipase D1 isoform X1 [K01115; EC 3.1.4.4]
* PLCG1 (100397497): 1-phosphatidylinositol 4,5-bisphosphate phosphodiesterase gamma-1 [K01116; EC 3.1.4.11]
* F2 (100386446): prothrombin [K01313; EC 3.4.21.5]
* DNM1 (100388870): dynamin-1 isoform X1 [K01528; EC 3.6.5.5]
* DNM3 (100406310): dynamin-3 isoform X3 [K01528; EC 3.6.5.5]
* PIK3R1 (100392639): phosphatidylinositol 3-kinase regulatory subunit alpha isoform X2 [K02649]
* PIK3R2 (100406689): phosphatidylinositol 3-kinase regulatory subunit beta [K02649]
* PIK3R3 (100414659): phosphatidylinositol 3-kinase regulatory subunit gamma isoform X2 [K02649]
* PRKCA (100391814): protein kinase C alpha type [K02677; EC 2.7.11.13]
* HRAS (100406017): GTPase HRas [K02833]
* SOS2 (100410124): son of sevenless homolog 2 isoform X1 [K03099]
* SOS1 (100414931): son of sevenless homolog 1 isoform X1 [K03099]
* F2R (100400356): proteinase-activated receptor 1 [K03914]
* AGTR1 (100406419): type-1 angiotensin II receptor [K04166]
* CXCR1 (100385951): C-X-C chemokine receptor type 1 [K04175]
* AVPR1A (100396206): vasopressin V1a receptor [K04226]
* AVPR1B (100414246): vasopressin V1b receptor [K04227]
* AVPR2 (100411175): arginine vasopressin receptor 2 [K04228]
* PTGFR (100403811): prostaglandin F2-alpha receptor [K04262]
* LPAR6 (100398639): lysophosphatidic acid receptor 6 [K04273]
* LPAR4 (100395819): lysophosphatidic acid receptor 4 [K04275]
* LPAR1 (100414340): lysophosphatidic acid receptor 1 isoform X1 [K04289]
* LPAR2 (100391457): lysophosphatidic acid receptor 2 [K04291]
* LPAR3 (100392576): lysophosphatidic acid receptor 3 [K04294]
* GNA12 (100387912): guanine nucleotide-binding protein subunit alpha-12 [K04346]
* RAPGEF4 (100401754): rap guanine nucleotide exchange factor 4 isoform X5 [K04351]
* EGF (100388651): pro-epidermal growth factor isoform X1 [K04357]
* PDGFA (100412906): platelet-derived growth factor subunit A isoform X4 [K04359]
* EGFR (100412158): epidermal growth factor receptor isoform X1 [K04361; EC 2.7.10.1]
* PDGFRA (100412331): platelet-derived growth factor receptor alpha precursor [K04363; EC 2.7.10.1]
* GRB2 (100395682): growth factor receptor-bound protein 2 [K04364]
* RAF1 (100415300): RAF proto-oncogene serine/threonine-protein kinase isoform X1 [K04366; EC 2.7.11.1]
* MAP2K1 (100387394): dual specificity mitogen-activated protein kinase kinase 1 isoform X1 [K04368; EC 2.7.12.2]
* MAP2K2 (100393991): dual specificity mitogen-activated protein kinase kinase 2 [K04369; EC 2.7.12.2]
* MAPK1 (100400700): mitogen-activated protein kinase 1 [K04371; EC 2.7.11.24]
* MAPK3 (100404815): mitogen-activated protein kinase 3 [K04371; EC 2.7.11.24]
* AKT2 (100388080): RAC-beta serine/threonine-protein kinase isoform X1 [K04456; EC 2.7.11.1]
* AKT3 (100399039): RAC-gamma serine/threonine-protein kinase isoform X6 [K04456; EC 2.7.11.1]
* AKT1 (100404447): RAC-alpha serine/threonine-protein kinase isoform X1 [K04456; EC 2.7.11.1]
* RHOA (100393236): transforming protein RhoA [K04513]
* 100404129: transforming protein RhoA-like [K04513]
* INS (100393089): insulin [K04526]
* INSR (100403400): insulin receptor isoform X4 [K04527; EC 2.7.10.1]
* GRM1 (100410312): metabotropic glutamate receptor 1 isoform X1 [K04603]
* GRM5 (100400074): metabotropic glutamate receptor 5 isoform X1 [K04604]
* GRM2 (100413741): metabotropic glutamate receptor 2 isoform X1 [K04605]
* GRM3 (100408550): metabotropic glutamate receptor 3 [K04606]
* GRM4 (103791155): metabotropic glutamate receptor 4 [K04607]
* GRM6 (100395536): metabotropic glutamate receptor 6 isoform X1 [K04608]
* GRM7 (100390090): metabotropic glutamate receptor 7 isoform X3 [K04609]
* GRM8 (100390040): metabotropic glutamate receptor 8 isoform X1 [K04610]
* GNAS (100408515): guanine nucleotide-binding protein G(s) subunit alpha isoforms XLas isoform X2 [K04632]
* 103787209: guanine nucleotide-binding protein G(s) subunit alpha [K04632]
* GNA13 (100394016): guanine nucleotide-binding protein subunit alpha-13 isoform X1 [K04639]
* SPHK2 (100387720): sphingosine kinase 2 isoform X1 [K04718; EC 2.7.1.91]
* SPHK1 (100406587): sphingosine kinase 1 [K04718; EC 2.7.1.91]
* CXCR2 (100415726): C-X-C chemokine receptor type 2 [K05050]
* PDGFRB (100389852): platelet-derived growth factor receptor beta [K05089; EC 2.7.10.1]
* KIT (100411615): mast/stem cell growth factor receptor Kit precursor [K05091; EC 2.7.10.1]
* AVP (100405466): vasopressin-neurophysin 2-copeptin [K05242]
* PDGFC (100393010): platelet-derived growth factor C isoform X1 [K05450]
* PDGFD (100398033): platelet-derived growth factor D isoform X1 [K05450]
* KITLG (100410844): kit ligand isoform X1 [K05461]
* 103790554: kit ligand-like [K05461]
* FYN (100391434): tyrosine-protein kinase Fyn isoform X1 [K05703; EC 2.7.10.2]
* SYK (100394657): tyrosine-protein kinase SYK isoform X1 [K05855; EC 2.7.10.2]
* PLCB2 (100386921): 1-phosphatidylinositol 4,5-bisphosphate phosphodiesterase beta-2 isoform X1 [K05858; EC 3.1.4.11]
* PLCB3 (100400803): 1-phosphatidylinositol 4,5-bisphosphate phosphodiesterase beta-3 isoform X1 [K05858; EC 3.1.4.11]
* PLCB1 (100409716): 1-phosphatidylinositol 4,5-bisphosphate phosphodiesterase beta-1 isoform X1 [K05858; EC 3.1.4.11]
* PLCB4 (100410075): 1-phosphatidylinositol 4,5-bisphosphate phosphodiesterase beta-4 isoform X3 [K05858; EC 3.1.4.11]
* PLCG2 (100390347): 1-phosphatidylinositol 4,5-bisphosphate phosphodiesterase gamma-2 [K05859; EC 3.1.4.11]
* PTK2B (100404210): protein-tyrosine kinase 2-beta [K05871; EC 2.7.10.2]
* SHC1 (100390337): SHC-transforming protein 1 isoform X5 [K06279]
* LOC103793556 (103793556): immunoglobulin heavy variable 1-18 [K06856]
* MTOR (100406608): serine/threonine-protein kinase mTOR [K07203; EC 2.7.11.1]
* TSC1 (100407741): hamartin isoform X2 [K07206]
* TSC2 (100390664): LOW QUALITY PROTEIN: tuberin [K07207]
* RHEB (100410955): GTP-binding protein Rheb isoform X2 [K07208]
* PTPN11 (100414905): tyrosine-protein phosphatase non-receptor type 11 isoform X3 [K07293; EC 3.1.3.48]
* KRAS (118144179): GTPase KRas isoform X2 [K07827]
* NRAS (100414782): GTPase NRas isoform X2 [K07828]
* 108591807: GTPase NRas-like [K07828]
* RRAS (100413772): ras-related protein R-Ras [K07829]
* 100386626: Ras-related protein R-Ras2 [K07830]
* 100400537: Ras-related protein R-Ras2 [K07830]
* RRAS2 (100401286): ras-related protein R-Ras2 isoform X2 [K07830]
* 128931276: Ras-related protein R-Ras2 [K07830]
* MRAS (100390332): ras-related protein M-Ras isoform X2 [K07831]
* RALA (100398374): ras-related protein Ral-A [K07834]
* RALB (100409022): ras-related protein Ral-B [K07835]
* ARF1 (100385669): ADP-ribosylation factor 1 [K07937]
* 100401028: ADP-ribosylation factor 1-like isoform X1 [K07937]
* 100407730: ADP-ribosylation factor 1-like [K07937]
* 100894884: ADP-ribosylation factor 1-like [K07937]
* ARF6 (100409406): ADP-ribosylation factor 6 [K07941]
* FCER1G (100415678): high affinity immunoglobulin epsilon receptor subunit gamma [K07983]
* RAPGEF3 (100399583): rap guanine nucleotide exchange factor 3 isoform X3 [K08014]
* ADCY1 (100394265): adenylate cyclase type 1 [K08041; EC 4.6.1.1]
* ADCY2 (100385658): adenylate cyclase type 2 [K08042; EC 4.6.1.1]
* ADCY3 (100415165): adenylate cyclase type 3 isoform X1 [K08043; EC 4.6.1.1]
* ADCY4 (100415141): adenylate cyclase type 4 isoform X1 [K08044; EC 4.6.1.1]
* ADCY5 (100412782): adenylate cyclase type 5 isoform X1 [K08045; EC 4.6.1.1]
* ADCY6 (100406617): adenylate cyclase type 6 isoform X1 [K08046; EC 4.6.1.1]
* ADCY7 (100404620): adenylate cyclase type 7 isoform X1 [K08047; EC 4.6.1.1]
* ADCY8 (100404484): adenylate cyclase type 8 isoform X1 [K08048; EC 4.6.1.1]
* ADCY9 (100405403): adenylate cyclase type 9 isoform X2 [K08049; EC 4.6.1.1]
* FCER1A (100398082): high affinity immunoglobulin epsilon receptor subunit alpha [K08089]
* MS4A2 (100402038): high affinity immunoglobulin epsilon receptor subunit beta [K08090]
* GAB2 (100408076): GRB2-associated-binding protein 2 isoform X1 [K08091]
* LPAR5 (100413340): lysophosphatidic acid receptor 5 [K08390]
* RALGDS (100409316): ral guanine nucleotide dissociation stimulator isoform X2 [K08732]
* GAB1 (100406544): GRB2-associated-binding protein 1 isoform X1 [K09593]
* AGT (100389395): angiotensinogen precursor [K09821]
* CXCL8 (100390587): interleukin-8 [K10030]
* AGPAT2 (100401440): 1-acyl-sn-glycerol-3-phosphate acyltransferase beta isoform X1 [K13509; EC 2.3.1.51]
* AGPAT1 (100412924): 1-acyl-sn-glycerol-3-phosphate acyltransferase alpha [K13509; EC 2.3.1.51]
* AGPAT4 (100414019): 1-acyl-sn-glycerol-3-phosphate acyltransferase delta isoform X2 [K13523; EC 2.3.1.51, 2.3.1.-]
* AGPAT3 (100895056): 1-acyl-sn-glycerol-3-phosphate acyltransferase gamma [K13523; EC 2.3.1.51, 2.3.1.-]
* PLA2G4F (100391709): LOW QUALITY PROTEIN: cytosolic phospholipase A2 zeta [K16342; EC 3.1.1.4]
* PLA2G4D (100400789): cytosolic phospholipase A2 delta [K16342; EC 3.1.1.4]
* PLA2G4E (100401154): cytosolic phospholipase A2 epsilon [K16342; EC 3.1.1.4]
* PLA2G4A (100402439): cytosolic phospholipase A2 isoform X1 [K16342; EC 3.1.1.4]
* PLA2G4B (118142760): cytosolic phospholipase A2 beta isoform X6 [K16342; EC 3.1.1.4]
* PDGFB (100388628): platelet-derived growth factor subunit B isoform X1 [K17386]
* SHC2 (100415083): SHC-transforming protein 2 [K17447]
* SHC3 (100402406): SHC-transforming protein 3 isoform X2 [K17448]
* SHC4 (100392220): SHC-transforming protein 4 [K17449]
* CYTH2 (100387102): cytohesin-2 isoform X1 [K18441]
* CYTH4 (100396718): cytohesin-4 isoform X1 [K18441]
* CYTH3 (100396970): cytohesin-3 isoform X2 [K18441]
* CYTH1 (100399565): cytohesin-1 isoform X1 [K18441]
* AGPAT5 (100405296): 1-acyl-sn-glycerol-3-phosphate acyltransferase epsilon isoform X1 [K19007; EC 2.3.1.51]
* PIK3CG (100394268): phosphatidylinositol 4,5-bisphosphate 3-kinase catalytic subunit gamma isoform [K21289; EC 2.7.1.153]
* PIK3R5 (100400385): phosphoinositide 3-kinase regulatory subunit 5 isoform X1 [K21290]
* PIK3R6 (100402223): phosphoinositide 3-kinase regulatory subunit 6 isoform X4 [K21290]
* DNM2 (100412229): dynamin-2 isoform X4 [K23484; EC 3.6.5.5]
